A KEGG organism pathway
Organism: Eutrema salsugineum (saltwater cress) (Eukaryotes > Plants > Eudicots > Mustard family)
Projected from a reference pathway through KEGG orthologs, so not all of it need apply to this organism.

Reaction sequence 1:
(1) Acetyl-CoA + Oxaloacetate <=> Citrate. Citrate + CoA <=> Acetyl-CoA + H2O + Oxaloacetate (R00351, EC 2.3.3.1). Catalysed by citrate synthase: EUTSA_v10001384mg, EUTSA_v10005906mg, EUTSA_v10005966mg, EUTSA_v10006483mg, EUTSA_v10016536mg.
(2) Citrate <=> Isocitrate. Citrate <=> cis-Aconitate + H2O (R01325, EC 4.2.1.3). Catalysed by aconitate hydratase: EUTSA_v10002387mg, EUTSA_v10024309mg, EUTSA_v10024325mg, EUTSA_v10024358mg. Then: Isocitrate <=> cis-Aconitate + H2O (R01900, EC 4.2.1.3). Catalysed by aconitate hydratase: EUTSA_v10002387mg, EUTSA_v10024309mg, EUTSA_v10024325mg, EUTSA_v10024358mg. Alternatively: Citrate <=> Isocitrate (R01324, EC 4.2.1.3). Catalysed by aconitate hydratase: EUTSA_v10002387mg, EUTSA_v10024309mg, EUTSA_v10024325mg, EUTSA_v10024358mg.
(3) Isocitrate => 2-Oxoglutarate. Isocitrate + NADP+ <=> Oxalosuccinate + NADPH + H+ (R01899, EC 1.1.1.42). Catalysed by isocitrate dehydrogenase: EUTSA_v10012325mg, EUTSA_v10013384mg, EUTSA_v10018635mg. Then: Oxalosuccinate <=> 2-Oxoglutarate + CO2 (R00268, EC 1.1.1.42). Catalysed by isocitrate dehydrogenase: EUTSA_v10012325mg, EUTSA_v10013384mg, EUTSA_v10018635mg. Alternatively: Isocitrate + NADP+ <=> 2-Oxoglutarate + CO2 + NADPH + H+ (R00267, EC 1.1.1.42). Catalysed by isocitrate dehydrogenase: EUTSA_v10012325mg, EUTSA_v10013384mg, EUTSA_v10018635mg. Alternatively: Isocitrate + NAD+ <=> 2-Oxoglutarate + CO2 + NADH + H+ (R00709, EC 1.1.1.41). Catalysed by isocitrate dehydrogenase (NAD+): EUTSA_v10009866mg, EUTSA_v10013851mg, EUTSA_v10020958mg, EUTSA_v10022743mg, EUTSA_v10025418mg, EUTSA_v10025508mg.
(4) 2-Oxoglutarate + Enzyme N6-(lipoyl)lysine => [Dihydrolipoyllysine-residue succinyltransferase] S-succinyldihydrolipoyllysine. 2-Oxoglutarate + Thiamin diphosphate <=> 3-Carboxy-1-hydroxypropyl-ThPP + CO2 (R00621, EC 1.2.4.2). Catalysed by 2-oxoglutarate dehydrogenase E1 component: EUTSA_v10003576mg, EUTSA_v10010095mg. Then: 3-Carboxy-1-hydroxypropyl-ThPP + Enzyme N6-(lipoyl)lysine <=> [Dihydrolipoyllysine-residue succinyltransferase] S-succinyldihydrolipoyllysine + Thiamin diphosphate (R03316, EC 1.2.4.2). Catalysed by 2-oxoglutarate dehydrogenase E1 component: EUTSA_v10003576mg, EUTSA_v10010095mg. Alternatively: 2-Oxoglutarate + Enzyme N6-(lipoyl)lysine <=> [Dihydrolipoyllysine-residue succinyltransferase] S-succinyldihydrolipoyllysine + CO2 (R01700, EC 1.2.4.2). Catalysed by 2-oxoglutarate dehydrogenase E1 component: EUTSA_v10003576mg, EUTSA_v10010095mg.
(5) [Dihydrolipoyllysine-residue succinyltransferase] S-succinyldihydrolipoyllysine <=> Succinyl-CoA + Enzyme N6-(dihydrolipoyl)lysine. Succinyl-CoA + Enzyme N6-(dihydrolipoyl)lysine <=> CoA + [Dihydrolipoyllysine-residue succinyltransferase] S-succinyldihydrolipoyllysine (R02570, EC 2.3.1.61). Catalysed by 2-oxoglutarate dehydrogenase E2 component (dihydrolipoamide succinyltransferase): EUTSA_v10007517mg, EUTSA_v10013473mg, EUTSA_v10025546mg.
(6) Enzyme N6-(dihydrolipoyl)lysine <=> Enzyme N6-(lipoyl)lysine. Enzyme N6-(dihydrolipoyl)lysine + NAD+ <=> Enzyme N6-(lipoyl)lysine + NADH + H+ (R07618, EC 1.8.1.4). Catalysed by dihydrolipoyl dehydrogenase: EUTSA_v10011408mg, EUTSA_v10020389mg, EUTSA_v10020551mg, EUTSA_v10024608mg.
(7) Succinyl-CoA <=> Succinate. GTP + Succinate + CoA <=> GDP + Orthophosphate + Succinyl-CoA (R00432, EC 6.2.1.4). Catalysed by succinyl-CoA synthetase alpha subunit: EUTSA_v10003962mg, EUTSA_v10004347mg, EUTSA_v10013993mg; succinyl-CoA synthetase beta subunit: EUTSA_v10001996mg. Alternatively: ITP + Succinate + CoA <=> IDP + Orthophosphate + Succinyl-CoA (R00727, EC 6.2.1.4). Catalysed by succinyl-CoA synthetase alpha subunit: EUTSA_v10003962mg, EUTSA_v10004347mg, EUTSA_v10013993mg; succinyl-CoA synthetase beta subunit: EUTSA_v10001996mg.
(8) Succinate <=> Fumarate. Quinone + Succinate <=> Hydroquinone + Fumarate (R02164, EC 1.3.5.1). Catalysed by succinate dehydrogenase (ubiquinone) flavoprotein subunit: EUTSA_v10003821mg, EUTSA_v10022591mg; succinate dehydrogenase (ubiquinone) iron-sulfur subunit: EUTSA_v10004747mg, EUTSA_v10005495mg, EUTSA_v10027879mg; succinate dehydrogenase (ubiquinone) cytochrome b560 subunit: EUTSA_v10016099mg; succinate dehydrogenase (ubiquinone) subunit 4: EUTSA_v10001774mg.
(9) Fumarate <=> (S)-Malate. (S)-Malate <=> Fumarate + H2O (R01082, EC 4.2.1.2). Catalysed by fumarate hydratase, class II: EUTSA_v10001422mg.
(10) (S)-Malate <=> Oxaloacetate. (S)-Malate + NAD+ <=> Oxaloacetate + NADH + H+ (R00342, EC 1.1.1.37). Catalysed by malate dehydrogenase: EUTSA_v10003243mg, EUTSA_v10003244mg, EUTSA_v10009880mg, EUTSA_v10013859mg; malate dehydrogenase: EUTSA_v10000218mg, EUTSA_v10010432mg, EUTSA_v10011552mg, EUTSA_v10013748mg.

Reaction sequence 2:
(1) Pyruvate + Thiamin diphosphate => 2-(alpha-Hydroxyethyl)thiamine diphosphate. Pyruvate + Thiamin diphosphate <=> 2-(alpha-Hydroxyethyl)thiamine diphosphate + CO2 (R00014, EC 1.2.4.1). Catalysed by pyruvate dehydrogenase E1 component subunit alpha: EUTSA_v10007695mg, EUTSA_v10007846mg, EUTSA_v10018680mg, EUTSA_v10023514mg; pyruvate dehydrogenase E1 component subunit beta: EUTSA_v10007796mg, EUTSA_v10013888mg, EUTSA_v10016731mg.
(2) 2-(alpha-Hydroxyethyl)thiamine diphosphate + Enzyme N6-(lipoyl)lysine <=> [Dihydrolipoyllysine-residue acetyltransferase] S-acetyldihydrolipoyllysine + Thiamin diphosphate (R03270, EC 1.2.4.1). Catalysed by pyruvate dehydrogenase E1 component subunit alpha: EUTSA_v10007695mg, EUTSA_v10007846mg, EUTSA_v10018680mg, EUTSA_v10023514mg; pyruvate dehydrogenase E1 component subunit beta: EUTSA_v10007796mg, EUTSA_v10013888mg, EUTSA_v10016731mg.
(3) [Dihydrolipoyllysine-residue acetyltransferase] S-acetyldihydrolipoyllysine <=> Acetyl-CoA + Enzyme N6-(dihydrolipoyl)lysine. Acetyl-CoA + Enzyme N6-(dihydrolipoyl)lysine <=> CoA + [Dihydrolipoyllysine-residue acetyltransferase] S-acetyldihydrolipoyllysine (R02569, EC 2.3.1.12). Catalysed by pyruvate dehydrogenase E2 component (dihydrolipoyllysine-residue acetyltransferase): EUTSA_v10004077mg, EUTSA_v10007561mg, EUTSA_v10010192mg, EUTSA_v10011375mg, EUTSA_v10020481mg.
  Alternative to steps 1-3: Pyruvate => Acetyl-CoA. Pyruvate + CoA + NAD+ <=> Acetyl-CoA + CO2 + NADH + H+ (R00209, EC 1.2.1.104). Catalysed by pyruvate dehydrogenase E1 component subunit alpha: EUTSA_v10007695mg, EUTSA_v10007846mg, EUTSA_v10018680mg, EUTSA_v10023514mg; pyruvate dehydrogenase E1 component subunit beta: EUTSA_v10007796mg, EUTSA_v10013888mg, EUTSA_v10016731mg; dihydrolipoyl dehydrogenase: EUTSA_v10011408mg, EUTSA_v10020389mg, EUTSA_v10020551mg, EUTSA_v10024608mg; pyruvate dehydrogenase E2 component (dihydrolipoyllysine-residue acetyltransferase): EUTSA_v10004077mg, EUTSA_v10007561mg, EUTSA_v10010192mg, EUTSA_v10011375mg, EUTSA_v10020481mg.
(4) Enzyme N6-(dihydrolipoyl)lysine <=> Enzyme N6-(lipoyl)lysine. Reaction R07618 (EUTSA_v10011408mg, EUTSA_v10020389mg, EUTSA_v10020551mg, EUTSA_v10024608mg), as in step 6 of reaction sequence 1.

Further reactions:
  Acetyl-CoA + Oxaloacetate <=> Citrate. ATP + Citrate + CoA <=> ADP + Orthophosphate + Acetyl-CoA + Oxaloacetate (R00352, EC 2.3.3.8). Catalysed by ATP citrate (pro-S)-lyase: EUTSA_v10003846mg, EUTSA_v10007711mg, EUTSA_v10008114mg, EUTSA_v10020323mg, EUTSA_v10023479mg.
  Oxaloacetate => Phosphoenolpyruvate. ATP + Oxaloacetate <=> ADP + Phosphoenolpyruvate + CO2 (R00341, EC 4.1.1.49). Catalysed by phosphoenolpyruvate carboxykinase (ATP): EUTSA_v10003764mg, EUTSA_v10026770mg.

Compounds on the reference map, across all species:
Pyruvate; Acetyl-CoA; 2-Oxoglutarate; Oxaloacetate; Succinate; Thiamin diphosphate; Phosphoenolpyruvate; Succinyl-CoA; Fumarate; (S)-Malate; Citrate; Isocitrate; cis-Aconitate; 2-(alpha-Hydroxyethyl)thiamine diphosphate; Oxalosuccinate; 3-Carboxy-1-hydroxypropyl-ThPP; Enzyme N6-(lipoyl)lysine; Enzyme N6-(dihydrolipoyl)lysine; [Dihydrolipoyllysine-residue succinyltransferase] S-succinyldihydrolipoyllysine; [Dihydrolipoyllysine-residue acetyltransferase] S-acetyldihydrolipoyllysine

Name of this pathway: Citrate cycle (TCA cycle) - Eutrema salsugineum (saltwater cress)
KEGG pathway eus00020
Class: Metabolism > Carbohydrate metabolism

The citrate cycle (TCA cycle, Krebs cycle) is an important aerobic pathway for the final steps of the oxidation of carbohydrates and fatty acids. The cycle starts with acetyl-CoA, the activated form of acetate, derived from glycolysis and pyruvate oxidation for carbohydrates and from beta oxidation of fatty acids. The two-carbon acetyl group in acetyl-CoA is transferred to the four-carbon compound of oxaloacetate to form the six-carbon compound of citrate. In a series of reactions two carbons in citrate are oxidized to CO2 and the reaction pathway supplies NADH for use in the oxidative phosphorylation and other metabolic processes. The pathway also supplies important precursor metabolites including 2-oxoglutarate. At the end of the cycle the remaining four-carbon part is transformed back to oxaloacetate. According to the genome sequence data, many organisms seem to lack genes for the full cycle, but contain genes for specific segments.

Modules complete in this genome:
  Citrate cycle, first carbon oxidation, oxaloacetate => 2-oxoglutarate (M00010)
  Citrate cycle, second carbon oxidation, 2-oxoglutarate => oxaloacetate (M00011)
  Gluconeogenesis, oxaloacetate => fructose-6P (M00003)
  Citrate cycle (TCA cycle, Krebs cycle) (M00009)
  Pyruvate oxidation, pyruvate => acetyl-CoA (M00307)

Related pathways:
  Glycolysis / Gluconeogenesis; Ascorbate and aldarate metabolism; Fatty acid biosynthesis; Fatty acid elongation; Fatty acid degradation; Oxidative phosphorylation; Arginine biosynthesis; Alanine, aspartate and glutamate metabolism; Valine, leucine and isoleucine degradation; Tyrosine metabolism; D-Amino acid metabolism; Glyoxylate and dicarboxylate metabolism
